Carbohydrate-active enzymes of one genome, by CAZy family (locus or protein name [GenBank protein]).
Glycoside Hydrolases (GH) in 14 proteins; GlycosylTransferases (GT) in 31 proteins; Polysaccharide Lyases (PL) in 1 proteins; Carbohydrate Esterases (CE) in 2 proteins; Carbohydrate-Binding Modules (CBM) in 9 proteins

GH3 (1): R5O07_03640 [XKW18794.1]
GH5 (2): R5O07_00425 [XKW18173.1]; R5O07_00425 [XKW18173.1]
GH18+CBM5+CBM73+GH18 (2): R5O07_01875 [XKW18448.1]; R5O07_01875 [XKW18448.1]
GH23 (1): R5O07_14050 [XKW17816.1]
GH23+CBM50+CBM50 (1): R5O07_07990 [XKW16658.1]
GH33+GH33 (1): R5O07_11245 [XKW17282.1]
GH73+CBM50 (1): R5O07_05640 [XKW19179.1]
GH99 (1): R5O07_02535 [XKW18578.1]
GH104 (1): R5O07_15365 [XKW18051.1]
GH113 (1): R5O07_10240 [XKW17086.1]
GH114 (2): R5O07_13965 [XKW17802.1]; R5O07_03660 [XKW18798.1]
GH166 (1): R5O07_06645 [XKW19364.1]
GH171 (1): R5O07_00945 [XKW18272.1]
GT2 (15): R5O07_05070 [XKW19068.1]; R5O07_09875 [XKW17015.1]; R5O07_00440 [XKW18176.1]; R5O07_00140 [XKW18117.1]; R5O07_09170 [XKW16879.1]; R5O07_10215 [XKW17081.1]; R5O07_01860 [XKW18445.1]; R5O07_10215 [XKW17081.1]; R5O07_01860 [XKW18445.1]; R5O07_13900 [XKW17789.1]; R5O07_10210 [XKW17080.1]; R5O07_13900 [XKW17789.1]; R5O07_09205 [XKW16886.1]; R5O07_10210 [XKW17080.1]; R5O07_09205 [XKW16886.1]
GT2+GT2 (2): R5O07_01490 [XKW18374.1]; R5O07_01490 [XKW18374.1]
GT4 (11): R5O07_05065 [XKW19067.1]; R5O07_03585 [XKW18783.1]; R5O07_01555 (BshA) [XKW18387.1]; R5O07_03590 [XKW18784.1]; R5O07_13110 [XKW17639.1]; R5O07_09190 [XKW16883.1]; R5O07_06635 (PelF) [XKW19362.1]; R5O07_10045 [XKW17047.1]; R5O07_09180 [XKW16881.1]; R5O07_10045 [XKW17047.1]; R5O07_09180 [XKW16881.1]
GT5 (1): R5O07_07810 (fragment) [XKW16623.1]
GT19 (1): R5O07_11755 (LpxB) [XKW17381.1]
GT28 (1): R5O07_06560 (MurG) [XKW19348.1]
GT30 (1): R5O07_07660 [XKW19553.1]
GT51 (2): R5O07_00480 (PbpC) [XKW18184.1]; R5O07_07970 [XKW16654.1]
GT119 (2): R5O07_06300 (RodA) [XKW19306.1]; R5O07_06565 [XKW19349.1]
GTnc (3): R5O07_00975 [XKW18277.1]; R5O07_00420 [XKW18172.1]; R5O07_05530 [XKW19159.1]
PL8 (1): R5O07_14610 [XKW17916.1]
CE11 (1): R5O07_01740 [XKW18423.1]
CE14 (2): R5O07_14415 (Bshb1) [XKW17878.1]; R5O07_14415 (Bshb1) [XKW17878.1]
CBM5 (1): R5O07_00565 [XKW18201.1]
CBM32+CBM32 (1): R5O07_08425 [XKW16741.1]
CBM50 (2): R5O07_10315 [XKW17101.1]; R5O07_09760 (LysM) [XKW16992.1]
CBM50+CBM50 (1): R5O07_01880 [XKW18449.1]

The entry described above is Tenacibaculum maritimum CCCM 038.